Organism: Populus trichocarpa
Source: MapMan bin assignment (PLAZA 5.0)

Genes assigned to this bin (2):
- LOC18098956 (probable ribose-5-phosphate isomerase 3, chloroplastic)
- LOC7487664 (probable ribose-5-phosphate isomerase 3, chloroplastic)

MapMan bin: Photosynthesis > calvin cycle > ribose 5-phosphate isomerase
Identifier: 1.2.9
Parent bin: Photosynthesis > calvin cycle
